Organism: Methyloceanibacter superfactus. Proteins placed by automatic annotation (unreviewed entries).

Sub-pathway: isocitrate from oxaloacetate
Step 1 of 2: citrate synthase (unknown stereospecificity) (EC 2.3.3.16); citrate (Si)-synthase (EC 2.3.3.1). Genes: gltA (AUC69_02405, A0A1E3VPJ0), gltA (AUC69_06435, A0A1E3W6Z0)
  oxaloacetate + acetyl-CoA + H2O = citrate + CoA + H(+) [RHEA:16845]

Sub-pathway: succinate from succinyl-CoA (ligase route)
Step 1 of 1: succinate--CoA ligase (ADP-forming) (EC 6.2.1.5); succinate--CoA ligase (GDP-forming) (EC 6.2.1.4). Genes: sucD (AUC69_12720, A0A1E3VUN7), sucD (AUC69_07050, A0A1E3W6Q7)
  succinate + ATP + CoA = succinyl-CoA + ADP + phosphate [RHEA:17661]
  GTP + succinate + CoA = succinyl-CoA + GDP + phosphate [RHEA:22120]
Step 1 of 1: succinate--CoA ligase (ADP-forming) (EC 6.2.1.5); succinate--CoA ligase (GDP-forming) (EC 6.2.1.4); malate--CoA ligase (EC 6.2.1.9). Genes: sucC (AUC69_12725, A0A1E3VTY6), sucC (AUC69_07045, A0A1E3W6I5)
  succinate + ATP + CoA = succinyl-CoA + ADP + phosphate [RHEA:17661]
  GTP + succinate + CoA = succinyl-CoA + GDP + phosphate [RHEA:22120]
  (S)-malate + ATP + CoA = (S)-malyl-CoA + ADP + phosphate [RHEA:26193]

Sub-pathway: fumarate from succinate (eukaryal route)
Step 1 of 1: succinate dehydrogenase (EC 1.3.5.1). Genes: AUC69_02255 (A0A1E3VRA8), AUC69_02270 (A0A1E3VRB4)
  a quinone + succinate = fumarate + a quinol [RHEA:40523]

Sub-pathway: (S)-malate from fumarate
Step 1 of 1: fumarate hydratase (EC 4.2.1.2). Genes: fumC (AUC69_07600, A0A1E3W4A0)
  (S)-malate = fumarate + H2O [RHEA:12460]

Not placed at a step:
Other members. Genes: AUC69_02250 (A0A1E3VRB0)

Pathway: tricarboxylic acid cycle (carbohydrate metabolism) in Methyloceanibacter superfactus.
